UDP-4-deoxy-4-formamido-beta-L-arabinose biosynthesis in Providencia sneebia DSM 19967

Class: Nucleotide-sugar biosynthesis. Proteins placed by automatic annotation (unreviewed entries).

Sub-pathway: UDP-4-deoxy-4-formamido-beta-L-arabinose from UDP-alpha-D-glucuronate
Step 1 of 3: UDP-glucuronic acid oxidase (UDP-4-keto-hexauronic acid decarboxylating) (EC 1.1.1.305); UDP-4-amino-4-deoxy-L-arabinose formyltransferase (EC 2.1.2.13). Genes: arnA (OO7_08245, K8WA15)
  UDP-alpha-D-glucuronate + NAD(+) = UDP-beta-L-threo-pentopyranos-4-ulose + CO2 + NADH [RHEA:24702]
  UDP-4-amino-4-deoxy-beta-L-arabinose + (6R)-10-formyltetrahydrofolate = UDP-4-deoxy-4-formamido-beta-L-arabinose + (6S)-5,6,7,8-tetrahydrofolate + H(+) [RHEA:24706]
Step 2 of 3: UDP-4-amino-4-deoxy-L-arabinose aminotransferase (EC 2.6.1.87). Genes: arnB (OO7_08235, K8WIQ2)
  UDP-4-amino-4-deoxy-beta-L-arabinose + 2-oxoglutarate = UDP-beta-L-threo-pentopyranos-4-ulose + L-glutamate [RHEA:24710]
